Protein export - Paenacidovorax monticola
KEGG pathway amon03060
Organism: Paenacidovorax monticola (Prokaryotes > Bacteria > Betaproteobacteria > Paenacidovorax)
Genes are placed on KEGG's reference pathway by orthology. The organism may not use every step.
Class: Genetic Information Processing > Folding, sorting and degradation

Genes
* secY (H9L24_12710): preprotein translocase subunit SecY [K03076]
* secE (H9L24_13900): preprotein translocase subunit SecE [K03073]
* secG (H9L24_09135): preprotein translocase subunit SecG [K03075]
* secD (H9L24_16530): protein translocase subunit SecD [K03072]
* secF (H9L24_16525): protein translocase subunit SecF [K03074]
* yajC (H9L24_16535): preprotein translocase subunit YajC [K03210]
* yidC (H9L24_15845): membrane protein insertase YidC [K03217]
* secA (H9L24_19920): preprotein translocase subunit SecA [K03070; EC 7.4.2.8]
* secB (H9L24_11045): protein-export chaperone SecB [K03071]
* ffh (H9L24_11810): signal recognition particle protein [K03106; EC 3.6.5.4]
* ffs (H9L24_07255): signal recognition particle sRNA small type [K01983]
* ftsY (H9L24_11130): signal recognition particle-docking protein FtsY [K03110]
* tatA (H9L24_19840): Sec-independent protein translocase subunit TatA [K03116]
* tatB (H9L24_19845): Sec-independent protein translocase subunit TatB [K03117]
* tatC (H9L24_19850): twin-arginine translocase subunit TatC [K03118]
* lepB (H9L24_06970): signal peptidase I [K03100; EC 3.4.21.89]
* H9L24_10455: lipoprotein signal peptidase [K03101; EC 3.4.23.36]
